L-kynurenine degradation in Puma concolor

Class: Amino-acid degradation. Proteins placed by automatic annotation (unreviewed entries).

Sub-pathway: L-alanine and anthranilate from L-kynurenine
Step 1 of 1: kynureninase (EC 3.7.1.3). Genes: KYNU (A0A6P6IS86)
  3-hydroxy-L-kynurenine + H2O = 3-hydroxyanthranilate + L-alanine + H(+) [RHEA:25143]
  L-kynurenine + H2O = anthranilate + L-alanine + H(+) [RHEA:16813]

Sub-pathway: kynurenate from L-kynurenine
Step 1 of 2: kynurenine--oxoglutarate transaminase (EC 2.6.1.7); cysteine-S-conjugate beta-lyase (EC 4.4.1.13); kynurenine--glyoxylate transaminase (EC 2.6.1.63). Genes: KYAT3 (A0A6P6IS01)
  L-kynurenine + 2-oxoglutarate = kynurenate + L-glutamate + H2O [RHEA:65560]
  an S-substituted L-cysteine + H2O = a thiol + pyruvate + NH4(+) [RHEA:18121]
  L-kynurenine + glyoxylate = kynurenate + glycine + H2O [RHEA:65896]
  3-hydroxy-L-kynurenine + glyoxylate = xanthurenate + glycine + H2O [RHEA:65900]
